Pantothenate and coenzyme A biosynthesis III

Organism: Cicer arietinum
Source: Plant Reactome R-CAR-1119394

Inferred computationally, by protein orthology, from the curated rice pathway; names of forms and residue numbers follow that pathway's proteins.

Part of: Cofactor biosyntheses

Steps, following the curated links (steps without a link are placed after those that make their inputs):

Step 1. pantoyl lactone+beta-alanine->pantothenate
pantoyl lactone + b-Ala -> PanK
Compartment: cytosol
Catalyst: Ca_23338, pantoate-beta-alanine ligase activity (EC 6.3.2.1)
Where:
  pantoyl lactone = (R)-pantolactone
  b-Ala = beta-alanine zwitterion
  PanK = (R)-pantothenate
Followed by: step 2

Step 2. Pantothenate kinase
PanK + ATP -> ADP + PPanK
Compartment: cytosol
Catalyst: Pantothenate kinase.
Where:
  PPanK = (R)-4'-phosphonatopantothenate(3-)
  Pantothenate kinase. = any of Homologues of pantothenate kinase 4 (LOC_OS06G21980.1), Homologues of pantothenate kinase (LOC_OS09G36270.1), Homologues of pantothenate kinase (LOC_OS09G32820.1)
  Homologues of pantothenate kinase 4 (LOC_OS06G21980.1) = any of Ca_12161, Ca_23476, Ca_12162
  Homologues of pantothenate kinase (LOC_OS09G36270.1) = any of Ca_07487, Ca_12385
  Homologues of pantothenate kinase (LOC_OS09G32820.1) = any of Ca_17673, Ca_09752, Ca_27595, Ca_14703, Ca_08763
Follows, from another pathway: Pantoate--beta-alanine ligase (in Pantothenate biosynthesis I)

Step 3. Pantetheine-phosphate adenylyltransferase
ATP + PPANT -> DP-CoA + PPi
Compartment: cytosol
Catalyst: Homologues of Pantetheine-phosphate adenylyltransferase (LOC_OS03G42730.1)
Where:
  PPANT = D-pantetheine 4'-phosphate(2-)
  DP-CoA = 3'-dephospho-CoA(2-)
  Homologues of Pantetheine-phosphate adenylyltransferase (LOC_OS03G42730.1) = any of Ca_16333, Ca_18473, Ca_02771, Ca_19518, Ca_26040, Ca_10073, Ca_03860, Ca_24663, Ca_10632, Ca_01307, Ca_04938, Ca_18472, Ca_01336

Participating genes (24): Ca_01307, Ca_01336, Ca_02771, Ca_03860, Ca_04938, Ca_07487, Ca_08763, Ca_09752, Ca_10073, Ca_10632, Ca_12161, Ca_12162, Ca_12385, Ca_14703, Ca_16333, Ca_17673, Ca_18472, Ca_18473, Ca_19518, Ca_23338, Ca_23476, Ca_24663, Ca_26040, Ca_27595